Organism: Oryza brachyantha
Source: MapMan bin assignment (PLAZA 5.0)

Genes assigned to this bin (12):
- LOC102702490 (formin-like protein 9)
- LOC102713716 (formin-like protein 10)
- LOC102716292 (formin-like protein 16)
- OB01G49150
- OB03G17800
- OB04G10100
- OB04G22370
- OB05G10350
- OB07G23630
- OB07G26200
- OB09G23190
- OB10G15390

MapMan bin: Cytoskeleton organisation > microfilament network > actin polymerisation > formin actin filament elongation factor activities > group-I formin
Identifier: 20.2.2.6.1
Parent bin: Cytoskeleton organisation > microfilament network > actin polymerisation > formin actin filament elongation factor activities
